Organism: Rattus norvegicus (translated from human by orthology)

Regulation collected from pathway and interaction resources:
1. A0A0G2JSI8 regulates transcription of [this gene product] [HTRIdb; PMID 20610535]
2. Binding partners, no direction known: A6J690 [HPRD, SPIKE; PMID 16713569]; Asb7 [HINT, IntAct; PMID 33961781, 25416956]; Atxn1 [HPRD, SPIKE; PMID 16713569]; Coil [HPRD, SPIKE; PMID 16713569]

Target: Ccdc136
Identifier: D4AAR7